KBase model GCF_001420995.1: Lysine biosynthesis
Organism: Pseudonocardia sp. EC080619-01
8 reactions and 7 genes.
The model file names no subsystems; reactions are grouped by the subsystem or pathway that their identifiers have in BiGG, VMH, KEGG or MetaCyc, so a group may be only a fragment of its pathway.

1. rxn03012 (rxn03012_c0), EC 3.5.99.-
   L-2-Amino-6-oxopimelate => H2O + H+ + tetrahydrodipicolinate  (cytosol)
   KEGG R04336

2. Succinyl-CoA:2,3,4,5-tetrahydropyridine-2,6-dicarboxylate N-succinyltransferase (rxn03031_c0), EC 2.3.1.117
   CoA + N-Succinyl-L-2-amino-6-oxopimelate => H2O + Succinyl-CoA + tetrahydrodipicolinate  (cytosol)
   Genes: AD017_RS09110
   KEGG R04365

3. N-Succinyl-LL-2,6-diaminoheptanedioate amidohydrolase (rxn01973_c0), EC 3.5.1.18
   H2O + N-Succinyl-L-2,6-diaminopimelate <=> Succinate + LL-2,6-Diaminopimelate  (cytosol)
   Genes: AD017_RS09100
   KEGG R02734

4. LL-2,6-Diaminoheptanedioate 2-epimerase (rxn01974_c0), EC 5.1.1.7
   LL-2,6-Diaminopimelate <=> meso-2,6-Diaminopimelate  (cytosol)
   Genes: AD017_RS05080
   KEGG R02735

5. UDP-N-acetylmuramoyl-L-alanyl-D-glutamate:(L)-meso-2,6-diaminoheptanedioate gamma-ligase (ADP-forming) (rxn02011_c0), EC 6.3.2.13
   ATP + meso-2,6-Diaminopimelate + UDP-N-acetylmuramoyl-L-alanyl-D-glutamate => ADP + Phosphate + H+ + UDP-N-acetylmuramoyl-L-alanyl-D-gamma-glutamyl-meso-2-6-diaminopimelate  (cytosol)
   Genes: AD017_RS02825
   KEGG R02788

6. UDP-N-acetylmuramoyl-L-alanyl-D-glutamyl-meso-2,6-diaminoheptanedioate:D-alanyl-D-alanine ligase(ADP-forming) (rxn03164_c0), EC 6.3.2.10, 6.3.2.15
   ATP + Ala-Ala + UDP-N-acetylmuramoyl-L-alanyl-D-gamma-glutamyl-meso-2-6-diaminopimelate => ADP + Phosphate + H+ + UDP-N-acetylmuramoyl-L-alanyl-D-glutamyl-6-carboxy-L-lysyl-D-alanyl- D-alanine  (cytosol)
   KEGG R04617

7. meso-2,6-diaminoheptanedioate carboxy-lyase (L-lysine-forming) (rxn00313_c0), EC 4.1.1.20
   H+ + meso-2,6-Diaminopimelate => CO2 + L-Lysine  (cytosol)
   Genes: AD017_RS18675 and AD017_RS19110 and AD017_RS29395
   KEGG R00451

8. 2,3,4,5-Tetrahydrodipicolinate:NADP+ oxidoreductase (rxn02929_c0), EC 1.3.1.26
   NADPH + H+ + Dihydrodipicolinate => NADP + tetrahydrodipicolinate  (cytosol)
   KEGG R04199

Genes: AD017_RS05080, AD017_RS02825, AD017_RS18675, AD017_RS19110, AD017_RS29395, AD017_RS09110, AD017_RS09100